Putrescine biosynthesis via L-ornithine pathway in Nyssa sinensis

Class: Amine and polyamine biosynthesis. Proteins placed by automatic annotation (unreviewed entries).

Sub-pathway: putrescine from L-ornithine
Step 1 of 1: ornithine decarboxylase (EC 4.1.1.17). Genes: F0562_027075 (A0A5J5B6T1)
  L-ornithine + H(+) = putrescine + CO2 [RHEA:22964]
